African trypanosomiasis - Saimiri boliviensis boliviensis (Bolivian squirrel monkey)
KEGG pathway sbq05143
Organism: Saimiri boliviensis boliviensis (Bolivian squirrel monkey) (Eukaryotes > Animals > Mammals > Primates)
Derived from the reference map by orthology, which does not show that the pathway is active here.
Class: Human Diseases > Infectious disease: parasitic

Trypanosoma brucei, the parasite responsible for African trypanosomiasis (sleeping sickness), are spread by the tsetse fly in sub-Saharan Africa. The parasites are able to pass through the blood-brain barrier and cause neurological damage by inducing cytokines like TNF alpha, IFN gamma, and IL1. These cytokines and other metabolites such as nitric oxide and somnogenic prostaglandin D2 disturb circadian rhythms in patients with African trypanosomiasis.

Interactions and regulation (reference wiring, genes placed by orthology)
Key: -> activation, -| inhibition, => induced expression, =| repressed expression, --- binding, -+- dissociation, ..> indirect effect, -/- lost interaction, ... state change.
TNF => VCAM1; SELE; ICAM1
FASLG -> FAS (binding/association)
101052925 [TLR9] -> MYD88
THOP1 -| KNG1
IFNG => ICAM1; IDO1/IDO2
F2RL1 -> GNAQ
GNAQ -> PLCB3 group (PLCB3, PLCB4, PLCB1, PLCB2) (indirect effect)
PLCB3 group -> PRKCA/PRKCB/PRKCG (indirect effect) via Calcium cation

Genes
IDO1 (101027731): indoleamine 2,3-dioxygenase [K00463; EC 1.13.11.52]
IDO2 (101050312): indoleamine 2,3-dioxygenase [K00463; EC 1.13.11.52]
THOP1 (101028985): thimet oligopeptidase [K01392; EC 3.4.24.15]
PRKCA (101046010): protein kinase C alpha type isoform X1 [K02677; EC 2.7.11.13]
TNF (101031357): tumor necrosis factor isoform X2 [K03156]
KNG1 (101030410): kininogen-1 isoform X1 [K03898]
F2RL1 (101029611): proteinase-activated receptor 2 [K04234]
FASLG (101035660): tumor necrosis factor ligand superfamily member 6 isoform X1 [K04389]
FAS (101035635): tumor necrosis factor receptor superfamily member 6 [K04390]
IL1B (101033664): interleukin-1 beta [K04519]
GNAQ (101051855): guanine nucleotide-binding protein G(q) subunit alpha [K04634]
IFNG (101033464): interferon gamma [K04687]
MYD88 (101052794): myeloid differentiation primary response protein MyD88 [K04729]
IL6 (101034757): interleukin-6 [K05405]
IL12A (101044358): interleukin-12 subunit alpha [K05406]
IL12B (101049311): interleukin-12 subunit beta [K05425]
IL10 (101052580): interleukin-10 [K05443]
IL18 (101027404): interleukin-18 [K05482]
PLCB3 (101029401): 1-phosphatidylinositol 4,5-bisphosphate phosphodiesterase beta-3 [K05858; EC 3.1.4.11]
PLCB4 (101046851): 1-phosphatidylinositol 4,5-bisphosphate phosphodiesterase beta-4 isoform X3 [K05858; EC 3.1.4.11]
PLCB1 (101047168): 1-phosphatidylinositol 4,5-bisphosphate phosphodiesterase beta-1 isoform X2 [K05858; EC 3.1.4.11]
PLCB2 (101052271): 1-phosphatidylinositol 4,5-bisphosphate phosphodiesterase beta-2 isoform X1 [K05858; EC 3.1.4.11]
LAMA4 (101054093): laminin subunit alpha-4 [K06241]
ICAM1 (101054438): intercellular adhesion molecule 1 [K06490]
SELE (101048402): E-selectin [K06494]
VCAM1 (101043977): vascular cell adhesion protein 1 [K06527]
101033685: immunoglobulin heavy chain [K06856]
101040997: immunoglobulin heavy chain [K06856]
101041646: immunoglobulin heavy chain [K06856]
101054381: immunoglobulin heavy chain [K06856]
APOA1 (101038607): apolipoprotein A-I [K08757]
101052925: toll-like receptor 9 isoform X3 [K10161]
NPPA (101042923): natriuretic peptides A [K12334]
101034843: hemoglobin subunit alpha [K13822]
101035149: hemoglobin subunit alpha [K13822]
101036159: hemoglobin subunit beta [K13823]
PRKCB (101039384): protein kinase C beta type isoform X1 [K19662; EC 2.7.11.13]
PRKCG (101032613): protein kinase C gamma type [K19663; EC 2.7.11.13]
